A KEGG organism pathway
Organism: Haloplanus rubicundus CBA1112 (Prokaryotes > Archaea > Methanobacteriota > Haloplanus)
The steps and any description are KEGG's general ones. This genome's genes are matched to them by orthology.

Reaction sequence 1
Step 1: Propanoyl-CoA => (S)-Methylmalonyl-CoA. ATP + Propanoyl-CoA + HCO3- <=> ADP + Orthophosphate + (S)-Methylmalonyl-CoA (R01859, EC 6.4.1.3). Catalysed by acetyl-CoA/propionyl-CoA/long-chain acyl-CoA carboxylase, biotin carboxylase, biotin carboxyl carrier protein: DU484_10865; acetyl-CoA/propionyl-CoA carboxylase carboxyl transferase subunit: DU484_13440.
Step 2: (S)-Methylmalonyl-CoA <=> (R)-Methylmalonyl-CoA. (R)-Methylmalonyl-CoA <=> (S)-Methylmalonyl-CoA (R02765, EC 5.1.99.1). Catalysed by methylmalonyl-CoA/ethylmalonyl-CoA epimerase: mce (DU484_13720).
Step 3: (R)-Methylmalonyl-CoA <=> Succinyl-CoA (R00833, EC 5.4.99.2). Catalysed by methylmalonyl-CoA mutase, N-terminal domain: DU484_13750; methylmalonyl-CoA mutase, C-terminal domain: DU484_09145.

Further reactions
Oxaloacetate + Propanoyl-CoA <=> 2-Methylcitrate. 2-Methylcitrate + CoA <=> Propanoyl-CoA + Oxaloacetate + H2O (R00931, EC 2.3.3.5). Catalysed by 2-methylcitrate synthase: DU484_06415.
(Z)-But-2-ene-1,2,3-tricarboxylate <=> (2S,3R)-3-Hydroxybutane-1,2,3-tricarboxylate. (2S,3R)-3-Hydroxybutane-1,2,3-tricarboxylate <=> (Z)-But-2-ene-1,2,3-tricarboxylate + H2O (R04425, EC 4.2.1.99). Catalysed by aconitate hydratase A / 2-methylisocitrate dehydratase: DU484_04150.
(2S,3R)-3-Hydroxybutane-1,2,3-tricarboxylate <=> Succinate. (2S,3R)-3-Hydroxybutane-1,2,3-tricarboxylate <=> Pyruvate + Succinate (R00409, EC 4.1.3.30). Catalysed by isocitrate/methylisocitrate lyase: DU484_04585.
Propanoyl-CoA <=> Propionyladenylate. Propionyladenylate + CoA <=> AMP + Propanoyl-CoA (R00926, EC 6.2.1.1). Catalysed by acetyl-CoA synthetase: acs (DU484_09595), DU484_11205.
Propionyladenylate <=> Propanoate. ATP + Propanoate <=> Diphosphate + Propionyladenylate (R01354, EC 6.2.1.1). Catalysed by acetyl-CoA synthetase: acs, DU484_11205.
Propanoate <=> Propanoyl-CoA. ATP + Propanoate + CoA <=> ADP + Orthophosphate + Propanoyl-CoA (R00920, EC 6.2.1.13). Catalysed by acetate---CoA ligase (ADP-forming): DU484_02305, DU484_07830, DU484_11355, DU484_17850.
Propanoyl-CoA => 2-Oxobutanoate. 2 Oxidized ferredoxin + 2-Oxobutanoate + CoA <=> 2 Reduced ferredoxin + Propanoyl-CoA + CO2 + 2 H+ (R01199, EC 1.2.7.1). Catalysed by pyruvate ferredoxin oxidoreductase alpha subunit: DU484_09080; pyruvate ferredoxin oxidoreductase beta subunit: DU484_09075.
Enzyme N6-(dihydrolipoyl)lysine => Enzyme N6-(lipoyl)lysine. Enzyme N6-(dihydrolipoyl)lysine + NAD+ <=> Enzyme N6-(lipoyl)lysine + NADH + H+ (R07618, EC 1.8.1.4). Catalysed by dihydrolipoyl dehydrogenase: lpdA (DU484_02010).
Acetyl-CoA => Malonyl-CoA. ATP + Acetyl-CoA + HCO3- <=> ADP + Orthophosphate + Malonyl-CoA (R00742, EC 6.4.1.2). Catalysed by acetyl-CoA/propionyl-CoA/long-chain acyl-CoA carboxylase, biotin carboxylase, biotin carboxyl carrier protein: DU484_10865; acetyl-CoA/propionyl-CoA carboxylase carboxyl transferase subunit: DU484_13440.
Succinate <=> Succinyl-CoA. ATP + Succinate + CoA <=> ADP + Orthophosphate + Succinyl-CoA (R00405, EC 6.2.1.5). Catalysed by succinyl-CoA synthetase alpha subunit: DU484_13345; succinyl-CoA synthetase beta subunit: DU484_13350.
Glycerone phosphate => Methylglyoxal. Glycerone phosphate <=> Methylglyoxal + Orthophosphate (R01016, EC 4.2.3.3). Catalysed by methylglyoxal synthase: DU484_06515.

Compounds on the reference map, across all species
Acetyl-CoA; Oxaloacetate; Succinate; Thiamin diphosphate; Malonyl-CoA; Succinyl-CoA; beta-Alanine; Propanoyl-CoA; 2-Oxobutanoate; Glycerone phosphate; Propanoate; (S)-Lactate; 3-Oxopropanoate; (S)-Lactaldehyde; Propanal; Acrylic acid; Methylglyoxal; Propane-1,2-diol; (S)-Methylmalonyl-CoA; Propynoate; Lactoyl-CoA; Propenoyl-CoA; 3-Hydroxypropanoate; (R)-Methylmalonyl-CoA; Methylmalonate; 2-Methylcitrate; beta-Alanyl-CoA; Propanoyl phosphate; (Z)-But-2-ene-1,2,3-tricarboxylate; (2S,3R)-3-Hydroxybutane-1,2,3-tricarboxylate; Hydroxyacetone; 3-Hydroxypropionyl-CoA; Propane-1-ol; Propionyladenylate; 2-Hydroxybutanoic acid; 3-Oxopropionyl-CoA; (S)-Methylmalonate semialdehyde; Enzyme N6-(lipoyl)lysine; Enzyme N6-(dihydrolipoyl)lysine; 2-(alpha-Hydroxypropyl)thiamine diphosphate; Enzyme N6-(S-propyldihydrolipoyl)lysine; 2-Methyl-trans-aconitate

Name of this pathway: Propanoate metabolism - Haloplanus rubicundus CBA1112
KEGG pathway haq00640
Class: Metabolism > Carbohydrate metabolism

Related pathways
Glycolysis / Gluconeogenesis; Citrate cycle (TCA cycle); Glycine, serine and threonine metabolism; Cysteine and methionine metabolism; Valine, leucine and isoleucine degradation; beta-Alanine metabolism; Pyruvate metabolism; C5-Branched dibasic acid metabolism; Pantothenate and CoA biosynthesis
